L-tryptophan biosynthesis in Pseudomonas prosekii

Class: Amino-acid biosynthesis. Proteins placed by automatic annotation (unreviewed entries).

Sub-pathway: L-tryptophan from chorismate
Step 1 of 5: anthranilate synthase (EC 4.1.3.27). Genes: trpE (CS078_03715, A0A3L8CQA5)
  chorismate + L-glutamine = anthranilate + pyruvate + L-glutamate + H(+) [RHEA:21732]
Step 2 of 5: anthranilate phosphoribosyltransferase (EC 2.4.2.18). Genes: trpD (CS078_03730, A0A3L8CPI6)
  N-(5-phospho-beta-D-ribosyl)anthranilate + diphosphate = 5-phospho-alpha-D-ribose 1-diphosphate + anthranilate [RHEA:11768]
Step 3 of 5: phosphoribosylanthranilate isomerase (EC 5.3.1.24). Genes: trpF (CS078_17155, A0A3L8CJZ0)
  N-(5-phospho-beta-D-ribosyl)anthranilate = 1-(2-carboxyphenylamino)-1-deoxy-D-ribulose 5-phosphate [RHEA:21540]
Step 4 of 5: indole-3-glycerol-phosphate synthase (EC 4.1.1.48). Genes: trpC (CS078_03735, A0A3L8CPK0)
  1-(2-carboxyphenylamino)-1-deoxy-D-ribulose 5-phosphate + H(+) = (1S,2R)-1-C-(indol-3-yl)glycerol 3-phosphate + CO2 + H2O [RHEA:23476]
Step 5 of 5: tryptophan synthase (EC 4.2.1.20). Genes: trpA (CS078_00070, A0A3L8CNN3), trpB (CS078_00075, A0A3L8CNQ6)
  (1S,2R)-1-C-(indol-3-yl)glycerol 3-phosphate + L-serine = D-glyceraldehyde 3-phosphate + L-tryptophan + H2O [RHEA:10532]
